Carbohydrate-active enzymes of one genome, by CAZy family (locus or protein name [GenBank protein]).
Glycoside Hydrolases (GH) in 50 proteins; GlycosylTransferases (GT) in 42 proteins; Carbohydrate Esterases (CE) in 6 proteins; Carbohydrate-Binding Modules (CBM) in 9 proteins

GH1 (4): NCTC11151_00939 (BglA) [VDY73959.1]; NCTC11151_02492 (CelA) [VDY75426.1]; NCTC11151_04860 (Bglh_2) [VDY77630.1]; NCTC11151_01139 (AscB) [VDY74150.1]
GH2 (3): NCTC11151_03657 (Lacz_1) [VDY76517.1]; NCTC11151_02439 (UidA) [VDY75374.1]; NCTC11151_00660 (EbgA) [VDY73691.1]
GH3 (2): NCTC11151_02949 (NagZ) [VDY75857.1]; NCTC11151_01784 (BglX) [VDY74762.1]
GH4 (2): NCTC11151_04392 (MelA) [VDY77209.1]; NCTC11151_02316 (CelF) [VDY75260.1]
GH8 (1): NCTC11151_00192 (YhjM) [VDY73243.1]
GH13 (4): NCTC11151_02130 (AmyA) [VDY75082.1]; NCTC11151_02646 (GtfA) [VDY75575.1]; NCTC11151_00146 (MalS) [VDY73203.1]; NCTC11151_04250 (TreC) [VDY77074.1]
GH23 (4): NCTC11151_00875 (MltC) [VDY73897.1]; NCTC11151_04015 (SlT) [VDY76853.1]; NCTC11151_02835 (EmtA) [VDY75749.1]; NCTC11151_01334 (MltF) [VDY74329.1]
GH23+CBM50+CBM50 (1): NCTC11151_03786 (MltD) [VDY76641.1]
GH24 (4): NCTC11151_02060 (Ydfq_1) [VDY75015.1]; NCTC11151_04066 [VDY76902.1]; NCTC11151_02730 (Ydfq_2) [VDY75655.1]; NCTC11151_02914 [VDY75824.1]
GH25 (1): NCTC11151_01818 (YegX) [VDY74794.1]
GH31 (1): NCTC11151_00057 (YicI) [VDY73115.1]
GH33 (1): NCTC11151_03371 [VDY76249.1]
GH37 (2): NCTC11151_02826 (TreA) [VDY75740.1]; NCTC11151_00205 (TreF) [VDY73256.1]
GH58 (2): NCTC11151_01568 (Sia_1) (fragment) [VDY74550.1]; NCTC11151_01570 (Sia_2) (fragment) [VDY74551.1]
GH63 (1): NCTC11151_00656 (YgjK) [VDY73687.1]
GH65 (1): NCTC11151_02639 (KojP) [VDY75568.1]
GH73 (1): NCTC11151_02975 (FlgJ) [VDY75881.1]
GH77 (1): NCTC11151_00331 (MalQ) [VDY73380.1]
GH102 (1): NCTC11151_01040 (MltA) [VDY74054.1]
GH103 (1): NCTC11151_01154 (MltB) [VDY74165.1]
GH104 (3): NCTC11151_01854 [VDY74830.1]; NCTC11151_01542 [VDY74526.1]; NCTC11151_01226 [VDY74230.1]
GH186 (2): NCTC11151_03007 (MdoG) [VDY75913.1]; NCTC11151_02580 (MdoD) [VDY75513.1]
GHnc (2): NCTC11151_00147 (BaX) [VDY73204.1]; NCTC11151_02959 (YceG) [VDY75867.1]
GT2 (10): NCTC11151_00097 (KfoC) [VDY73154.1]; NCTC11151_00104 (Hyad_1) [VDY73161.1]; NCTC11151_03006 (ModH) [VDY75912.1]; NCTC11151_03649 (IcaA) [VDY76509.1]; NCTC11151_03028 (PgaC) [VDY75933.1]; NCTC11151_01933 [VDY74904.1]; NCTC11151_01908 (WcaE) [VDY74880.1]; NCTC11151_00190 (BcsA) [VDY73241.1]; NCTC11151_01904 (WcaA) [VDY74876.1]; NCTC11151_01663 (YfbF) [VDY74643.1]
GT4 (5): NCTC11151_01930 [VDY74901.1]; NCTC11151_01919 (WcaL) [VDY74891.1]; NCTC11151_00091 (RfaG) [VDY73148.1]; NCTC11151_01913 (WcaI) [VDY74885.1]; NCTC11151_01934 [VDY74905.1]
GT5 (1): NCTC11151_00310 (GlgA) [VDY73359.1]
GT8 (3): NCTC11151_00093 (Rfaj_1) [VDY73150.1]; NCTC11151_00096 (Rfaj_3) [VDY73153.1]; NCTC11151_00094 (Rfaj_2) [VDY73151.1]
GT9 (3): NCTC11151_00099 (RfaC) [VDY73156.1]; NCTC11151_00090 (WaaQ) [VDY73147.1]; NCTC11151_00100 (RfaF) [VDY73157.1]
GT19 (1): NCTC11151_03817 (LpxB) [VDY76665.1]
GT20 (1): NCTC11151_02160 (OtsA) [VDY75109.1]
GT26 (1): NCTC11151_04790 (RffM) [VDY77568.1]
GT28 (1): NCTC11151_03912 (MurG) [VDY76757.1]
GT30 (1): NCTC11151_00088 (KdtA) [VDY73146.1]
GT35 (2): NCTC11151_00330 (MalP) [VDY73379.1]; NCTC11151_00311 (GlgP) [VDY73360.1]
GT38 (1): NCTC11151_00807 (NeuS) [VDY73833.1]
GT51 (4): NCTC11151_00537 (MtgA) [VDY73576.1]; NCTC11151_03850 (MrcB) [VDY76697.1]; NCTC11151_01370 (PbpC) [VDY74361.1]; NCTC11151_00352 (MrcA) [VDY73401.1]
GT56 (1): NCTC11151_04792 (RffT) [VDY77570.1]
GT83 (1): NCTC11151_01660 (ArnT) [VDY74640.1]
GT107+GT107 (1): NCTC11151_00809 (KpsC) [VDY73835.1]
GT119 (2): NCTC11151_03913 (FtsW) [VDY76758.1]; NCTC11151_03408 (MrdB) [VDY76278.1]
GT120 (1): NCTC11151_04791 (WecF) [VDY77569.1]
GT121 (1): NCTC11151_00098 (RfaL) [VDY73155.1]
GTnc (1): NCTC11151_01906 (WcaC) [VDY74878.1]
CE4+GH153 (1): NCTC11151_03027 (PgaB) [VDY75932.1]
CE8 (1): NCTC11151_03283 (YbhC) [VDY76168.1]
CE9 (2): NCTC11151_00609 (AgaA) [VDY73642.1]; NCTC11151_03376 (NagA) [VDY76254.1]
CE11 (1): NCTC11151_03906 (LpxC) [VDY76751.1]
CEnc (1): NCTC11151_04158 (YjhS) [VDY76987.1]
CBM5+CBM5+CBM5+CBM5+CBM5+GH18 (1): NCTC11151_00405 (ChiA) [VDY73454.1]
CBM34+GH13 (1): NCTC11151_03613 (MalZ) [VDY76473.1]
CBM48+GH13 (2): NCTC11151_00307 (GlgB) [VDY73356.1]; NCTC11151_00308 (GlgX) [VDY73357.1]
CBM50 (4): NCTC11151_01194 (YgaU) [VDY74199.1]; NCTC11151_02198 (LytM) [VDY75146.1]; NCTC11151_00975 (YgeR) [VDY73995.1]; NCTC11151_01108 (NlpD) [VDY74119.1]

This is Escherichia coli NCTC11151.